RNA processing > RNA 5'-end capping > CBP80-CBP20 mRNA Cap-Binding complex (CBC)
Brassica rapa, MapMan bin assignment (PLAZA 5.0)

Identifier: 16.1.3
Parent bin: RNA processing > RNA 5'-end capping
Child terms with annotated genes: RNA processing > RNA 5'-end capping > CBP80-CBP20 mRNA Cap-Binding complex (CBC) > component CBP80 (1); RNA processing > RNA 5'-end capping > CBP80-CBP20 mRNA Cap-Binding complex (CBC) > component CBP20 (1)

RNA processing > RNA 5'-end capping > CBP80-CBP20 mRNA Cap-Binding complex (CBC) > component CBP80 (1):
- BraA03t13632Z

RNA processing > RNA 5'-end capping > CBP80-CBP20 mRNA Cap-Binding complex (CBC) > component CBP20 (1):
BraA06t27608Z
